EMBL GEMs Geodermatophilus telluris DSM 45421: Oxidative Phosphorylation
Organism: Geodermatophilus telluris DSM 45421
18 reactions and 32 genes.
The model file names no subsystems; reactions are grouped by the subsystem or pathway that their identifiers have in BiGG, VMH, KEGG or MetaCyc, so a group may be only a fragment of its pathway.

1. Calcium transport via ABC system, EC 3.6.3.8
   ATP [cytosol] + H2O [cytosol] + Calcium [extracellular space] → ADP [cytosol] + Calcium [cytosol] + H+ [cytosol] + Phosphate [cytosol]
   Genes: WP_091367924.1

2. Cytochrome oxidase bd (ubiquinol-8: 2 protons)
   2 H+ [cytosol] + 0.5 O2 [cytosol] + Ubiquinol-8 [cytosol] → H2O [cytosol] + Ubiquinone-8 [cytosol] + 2 H+ [extracellular space]
   Genes: WP_091366072.1 and WP_091366073.1 and WP_091366074.1 and WP_091368730.1

3. Glucose dehydrogenase (ubiquinone-8 as acceptor) (periplasm)
   Ubiquinone-8 [cytosol] + D-Glucose [periplasm] + H2O [periplasm] → Ubiquinol-8 [cytosol] + D-Gluconate [periplasm] + H+ [periplasm]
   Genes: WP_091363010.1

4. L-Lactate dehydrogenase (ubiquinone), EC 1.1.2.3
   L-Lactate + Ubiquinone-8 → Pyruvate + Ubiquinol-8  (cytosol)
   Genes: WP_091365715.1 or WP_091365902.1 or (WP_091366636.1 and WP_091366637.1 and WP_091366965.1)

5. L-Lactate dehydrogenase (menaquinone), EC 1.1.2.3
   L-Lactate + Menaquinone 8 → Menaquinol 8 + Pyruvate  (cytosol)
   Genes: WP_091365715.1 or WP_091365902.1 or (WP_091366636.1 and WP_091366637.1 and WP_091366965.1)

6. NADH dehydrogenase (menaquinone-8 & 0 protons)
   H+ + Menaquinone 8 + NADH → Menaquinol 8 + NAD+  (cytosol)
   Genes: WP_091363913.1 or WP_091366243.1

7. NADH dehydrogenase (ubiquinone-8 )
   H+ + NADH + Ubiquinone-8 → NAD+ + Ubiquinol-8  (cytosol)
   Genes: WP_091366243.1

8. NADH dehydrogenase (demethylmenaquinone-8 & 0 protons)
   2-Demethylmenaquinone 8 + H+ + NADH → 2-Demethylmenaquinol 8 + NAD+  (cytosol)
   Genes: WP_091366243.1

9. NADPH Quinone Reductase (Ubiquinone-8)
   H+ + NADPH + Ubiquinone-8 → NADP+ + Ubiquinol-8  (cytosol)
   Genes: WP_091367518.1

10. NADPH Quinone Reductase (Menaquinone-8)
   H+ + Menaquinone 8 + NADPH → Menaquinol 8 + NADP+  (cytosol)
   Genes: WP_091363913.1

11. NAD transhydrogenase, EC 1.6.1.3
   NAD+ + NADPH → NADH + NADP+  (cytosol)
   Genes: WP_091369261.1 and WP_091369263.1

12. Nitrite Reductase (NADH), EC 1.7.1.4
   5 H+ + 3 NADH + Nitrite → 2 H2O + 3 NAD+ + Ammonium  (cytosol)
   Genes: WP_091367045.1 and WP_091367046.1

13. QRr
   H+ + NADPH + Ubiquinone → NADP+ + Ubiquinol  (cytosol)
   Genes: WP_091364153.1

14. NAD(P) transhydrogenase, EC 1.6.1.1
   NADH [cytosol] + NADP+ [cytosol] + 2 H+ [extracellular space] → 2 H+ [cytosol] + NAD+ [cytosol] + NADPH [cytosol]
   Genes: WP_091369261.1 and WP_091369263.1

15. NAD(P) transhydrogenase (periplasm), EC 1.6.1.1
   NADH [cytosol] + NADP+ [cytosol] + 2 H+ [periplasm] → 2 H+ [cytosol] + NAD+ [cytosol] + NADPH [cytosol]
   Genes: WP_091369261.1 and WP_091369263.1

16. Thioredoxin reductase (NADPH), EC 1.8.1.9
   H+ + NADPH + Oxidized thioredoxin → NADP+ + Reduced thioredoxin  (cytosol)
   Genes: WP_091364463.1 or WP_091366638.1 or WP_091366680.1 or WP_091366956.1 or WP_091368621.1 or WP_091368719.1

17. CYO1a
   2 H+ [cytosol] + 2 Ferricytochrome c [cytosol] + Ubiquinol [cytosol] → 2 H+ [extracellular space] + 2 Ferrocytochrome c C42H53FeN8O6S2 [cytosol] + Ubiquinone [cytosol]
   Genes: WP_091367266.1 and WP_091367267.1 and WP_091367268.1

18. CYO1b
   0.5 O2 + 2 Ferrocytochrome c C42H53FeN8O6S2 → H2O + 2 Ferricytochrome c  (cytosol)
   Genes: WP_091365607.1 and WP_091365877.1 and WP_091367270.1 and WP_091367390.1